UMP biosynthesis via de novo pathway in Propionispora vibrioides

Class: Pyrimidine metabolism. Proteins placed by automatic annotation (unreviewed entries).

Sub-pathway: (S)-dihydroorotate from bicarbonate
Step 1 of 3: carbamoyl-phosphate synthase (glutamine-hydrolyzing) (EC 6.3.5.5); glutaminase (EC 3.5.1.2). Genes: carA (SAMN04490178_11947, A0A1H8X1B6)
  hydrogencarbonate + L-glutamine + 2 ATP + H2O = carbamoyl phosphate + L-glutamate + 2 ADP + phosphate + 2 H(+) [RHEA:18633]
  L-glutamine + H2O = L-glutamate + NH4(+) [RHEA:15889]
Step 1 of 3: carbamoyl-phosphate synthase (glutamine-hydrolyzing) (EC 6.3.5.5); carbamoyl-phosphate synthase (ammonia) (EC 6.3.4.16). Genes: carB (SAMN04490178_11948, A0A1H8X0M4)
  hydrogencarbonate + L-glutamine + 2 ATP + H2O = carbamoyl phosphate + L-glutamate + 2 ADP + phosphate + 2 H(+) [RHEA:18633]
  hydrogencarbonate + NH4(+) + 2 ATP = carbamoyl phosphate + 2 ADP + phosphate + 2 H(+) [RHEA:18029]
Step 2 of 3: aspartate carbamoyltransferase (EC 2.1.3.2). Genes: pyrB (SAMN04490178_11945, A0A1H8X0L6)
  carbamoyl phosphate + L-aspartate = N-carbamoyl-L-aspartate + phosphate + H(+) [RHEA:20013]
Step 3 of 3: dihydroorotase (EC 3.5.2.3). Genes: pyrC (SAMN04490178_11946, A0A1H8X0J3)
  (S)-dihydroorotate + H2O = N-carbamoyl-L-aspartate + H(+) [RHEA:24296]

Sub-pathway: UMP from orotate
Step 1 of 2: orotate phosphoribosyltransferase (EC 2.4.2.10). Genes: pyrE (SAMN04490178_11952, A0A1H8X2H7)
  orotidine 5'-phosphate + diphosphate = orotate + 5-phospho-alpha-D-ribose 1-diphosphate [RHEA:10380]
Step 2 of 2: orotidine-5'-phosphate decarboxylase (EC 4.1.1.23). Genes: pyrF (SAMN04490178_11951, A0A1H8X196)
  orotidine 5'-phosphate + H(+) = UMP + CO2 [RHEA:11596]

Not placed at a step:
Member. Genes: pyrD (SAMN04490178_11950, A0A1H8X0Q0)
  (S)-dihydroorotate + A = orotate + AH2 [RHEA:18073]
Other members. Genes: pyrK (SAMN04490178_11949, A0A1H8X0W0)
